Organism: Lonicera japonica
Source: MapMan bin assignment (PLAZA 5.0)

Isopropylmalate isomerase heterodimer (7):
Lj2C222T2, Lj3A639T17, Lj3A640T23, Lj3C639T4, Lj8A264G55, Lj8A266T18, Lj8A267T12

3-isopropylmalate dehydrogenase (1):
Lj1A617G82

MapMan bin: Amino acid metabolism > biosynthesis > pyruvate family > pyruvate-derived amino acids > leucine
Identifier: 4.1.3.2.5
Parent bin: Amino acid metabolism > biosynthesis > pyruvate family > pyruvate-derived amino acids
Child terms with annotated genes: Amino acid metabolism > biosynthesis > pyruvate family > pyruvate-derived amino acids > leucine > isopropylmalate isomerase heterodimer (7); Amino acid metabolism > biosynthesis > pyruvate family > pyruvate-derived amino acids > leucine > 3-isopropylmalate dehydrogenase (1)
